Pathway: Sulfur relay system - Neisseria lisongii
KEGG pathway nls04122
Organism: Neisseria lisongii (Prokaryotes > Bacteria > Betaproteobacteria > Neisseria)
The steps and any description are KEGG's general ones. This genome's genes are matched to them by orthology.
Class: Genetic Information Processing > Folding, sorting and degradation

Interactions and regulation (reference wiring, genes placed by orthology)
* Key: -> activation, -| inhibition, => induced expression, =| repressed expression, --- binding, -+- dissociation, ..> indirect effect, -/- lost interaction, ... state change.
* PJU73_03410 [iscS] -> PJU73_05790 [tusA]
* PJU73_03015 [moaD] -> PJU73_03020 [MOCS2B]

Genes
* PJU73_03410: IscS subfamily cysteine desulfurase [K04487; EC 2.8.1.7]
* PJU73_05790: sulfurtransferase TusA family protein [K04085; EC 2.8.1.-]
* mnmA (PJU73_01840): tRNA 2-thiouridine(34) synthase MnmA [K00566; EC 2.8.1.13]
* PJU73_03020: molybdenum cofactor biosynthesis protein MoaE [K03635; EC 2.8.1.12]
* moaA (PJU73_00240): GTP 3',8-cyclase MoaA [K03639; EC 4.1.99.22]
* PJU73_03015: MoaD/ThiS family protein [K03636]
* moaC (PJU73_07120): cyclic pyranopterin monophosphate synthase MoaC [K03637; EC 4.6.1.17]
* mog (PJU73_01660): molybdopterin adenylyltransferase [K03831; EC 2.7.7.75]
* thiS (PJU73_05185): sulfur carrier protein ThiS [K03154]
